Gut microbiome atlas model msp_0580: Galactose metabolism
Organism: unclassified Fusobacterium (metagenomic species pangenome msp_0580)
21 reactions.
The model file names no subsystems; reactions are grouped by the subsystem or pathway that their identifiers have in BiGG, VMH, KEGG or MetaCyc, so a group may be only a fragment of its pathway.

- UDP-glucose ⇌ UDP-galactose in the cytosol. UDPglucose 4-epimerase (EC 5.1.3.2), no gene assigned.
- UDP-galactose ⇌ UDP-D-galacto-1,4-furanose in the cytosol. UDP-D-galactopyranose furanomutase (EC 5.4.99.9), no gene assigned.
- UDP-glucose + D-Galactose 1-phosphate ⇌ UDP-galactose + Glucose-1-phosphate in the cytosol. UDPglucose:alpha-D-galactose-1-phosphate uridylyltransferase (EC 2.7.7.12), no gene assigned.
- H2O + Galactosylglycerol → Glycerol + Galactose in the cytosol. Galactosylglycerol galactohydrolase (EC 3.2.1.22), no gene assigned.
- ATP + Galactose → ADP + D-Galactose 1-phosphate in the cytosol. ATP:D-galactose 1-phosphotransferase (EC 2.7.1.6), no gene assigned.
- H2O + Galactinol → Galactose + L-Inositol in the cytosol. 1-alpha-D-Galactosyl-myo-inositol galactohydrolase (EC 3.2.1.22), no gene assigned.
- H2O + Epimelibiose → Galactose + D-Mannose in the cytosol. Epimelibiose galactohydrolase (EC 3.2.1.22), no gene assigned.
- H2O + Melibiitol → Galactose + Sorbitol in the cytosol. Melibiitol galactohydrolase (EC 3.2.1.22), no gene assigned.
- ATP + D-Tagatose 6-phosphate → ADP + D-Tagatose 1,6-biphosphate in the cytosol. ATP:D-tagatose-6-phosphate 1-phosphotransferase (EC 2.7.1.11, 2.7.1.144, 2.7.1.145, 2.7.1.56), no gene assigned.
- D-Tagatose 1,6-biphosphate ⇌ Glycerone-phosphate + Glyceraldehyde3-phosphate in the cytosol. D-Tagatose 1,6-bisphosphate triosephosphate lyase (EC 4.1.2.40), no gene assigned.
- ITP + D-Tagatose 6-phosphate ⇌ IDP + D-Tagatose 1,6-biphosphate in the cytosol. ITP:D-Tagatose 6-phosphate 1-phosphotransferase (EC 2.7.1.11), no gene assigned.
- CTP + D-Tagatose 6-phosphate → CDP + D-Tagatose 1,6-biphosphate in the cytosol. CTP:D-Tagatose 6-phosphate 1-phosphotransferase (EC 2.7.1.11), no gene assigned.
- UTP + D-Tagatose 6-phosphate → UDP + D-Tagatose 1,6-biphosphate in the cytosol. UTP:D-Tagatose 6-phosphate 1-phosphotransferase (EC 2.7.1.11), no gene assigned.
- H2O + Stachyose → Galactose + Melitose in the cytosol. a-galactosidase (stachyose) (EC 3.2.1.22), no gene assigned.
- H2O + Melitose → Sucrose + Galactose in the cytosol. Raffinose galactohydrolase (EC 3.2.1.22), no gene assigned.
- H2O + Sucrose → D-Glucose + D-Fructose in the cytosol. alpha-D-Glucoside glucohydrolase (EC 3.2.1.20, 3.2.1.26, 3.2.1.48), no gene assigned.
- H2O + Melitose → D-Fructose + Melibiose in the cytosol. Raffinose fructohydrolase (EC 3.2.1.26), no gene assigned.
- H2O + Melibiose → D-Glucose + Galactose in the cytosol. alpha-D-Glucoside glucohydrolase (EC 3.2.1.20, 3.2.1.22), no gene assigned.
- H2O + Stachyose → D-Fructose + Manninotriose in the cytosol. Stachyose fructohydrolase (EC 3.2.1.26), no gene assigned.
- H2O + Manninotriose → Galactose + Melibiose in the cytosol. rxn03838 (EC 3.2.1.22), no gene assigned.
- H+ + LACT + Protein N-pros-phosphohistidine → Lactose-6-phosphate + Protein histidine in the cytosol. Protein-N(pai)-phosphohistidine:sugar N(pai)-phosphotransferase (EC 2.7.1.69), no gene assigned.